Organism: Ananas comosus
Source: MapMan bin assignment (PLAZA 5.0)

Genes assigned to this bin (1):
- LOC109709465 (xylulose kinase)

MapMan bin: Secondary metabolism > terpenoids > methylerythritol phosphate (MEP) pathway > 1-deoxy-d-xylulose 5-phosphate import > D-xylulose kinase
Identifier: 9.1.2.1.1
Parent bin: Secondary metabolism > terpenoids > methylerythritol phosphate (MEP) pathway > 1-deoxy-d-xylulose 5-phosphate import
